MapMan bin: Protein homeostasis > proteolysis > metallopeptidase activities > FtsH endopeptidase activities > FtsH mitochondrial protease complexes > FtsH3/10 matrix-AAA protease heterodimers > component prohibitin
Species: Medicago truncatula
Database: MapMan bin assignment (PLAZA 5.0)
Identifier: 19.4.5.8.1.2.2
Parent bin: Protein homeostasis > proteolysis > metallopeptidase activities > FtsH endopeptidase activities > FtsH mitochondrial protease complexes > FtsH3/10 matrix-AAA protease heterodimers

Genes assigned to this bin (2):
- Medtr3g008250
- Medtr8g046300
